fatty acid α-oxidation I (plants)

Organism: Medicago truncatula
Source: MtruncatulaCyc table of 20230103 (computationally predicted pathway/genome database)

Identifier: PWY-2501
Synonyms: fatty acid α-oxidation
Pathway class: Fatty Acid Degradation
Evidence in the reference record: experimental
References: PMID 12432929, 10938370, 10455113, 14522973, 12060227

Summary (from the reference record of this pathway):
Although β-oxidation is the major route for fatty acid degradation, fatty acids can also be subject to α- and ω-oxidation. In α-oxidation, a fatty acid is oxidized at the α-position (C-2) to give rise to a 2-hydroperoxy fatty acid. 2-hydroperoxy fatty acids are chemically unstable and are quickly converted to chain-shortened (by one carbon) fatty aldehydes through decarboxylation, or to 2-hydroxy fatty acids. The chain-shortened fatty aldehydes are further oxidized to free fatty acids which can enter the next round of α-oxidation. The conversion of the intermediate 2(R)-hydroperoxy fatty acids to 2(R)-hydroxy fatty acids may be spontaneous or catalyzed by a peroxidase[PMID 12432929]. The 70 kDa subunit of pea α-dioxygenase was shown possess such a peroxidase activity[PMID 10938370]. Similarly, the conversion of the chain-shortened aldehydes to corresponding fatty acids may be spontaneous or catalyzed by a NAD+ oxidoreductase. The 50 kDa subunit of pea α-dioxygenase was shown to have an aldehyde dehydrogenase activity with NAD+. Both polysaturated and unsaturated fatty acids are effective substrates in the pathway. Among the tested ones are laurate, palmitate, stearate, oleate, linoleate, linolenate, and arachidonate. In animal and human, α-oxidation is important to degrade β-methyl branched fatty acids which cannot be degraded through β-oxidation. The physiological role of fatty acid α-oxidation in plants is not clear. It is expected to be involved in chlorophyll/phytol degradation. It has also been suggested that the pathway may be related to seed germination (in the case of pea where α-dioxygenase is induced only during seed germination[PMID 10938370]) and plant response to wounding and plant-pathogen interactions (in the case of tobacco and Arabidopsis where α-dioxygenase is induced upon pathogen attack[PMID 14522973][PMID 12060227]).

Reaction steps:
1. a 2,3,4-saturated fatty acid + dioxygen => a (2R)-2-hydroperoxyfatty acid (EC 1.13.11; RXN-4121)
   enzyme: fatty acid α-dioxygenase, encoded by MtrunA17_Chr6g0451261, MtrunA17_Chr6g0451281, MtrunA17_Chr6g0451291, MtrunA17_Chr8g0392711
   follows step 3
2. a (2R)-2-hydroperoxyfatty acid + H+ => a fatty aldehyde + CO2 + H2O (RXN-4122; spontaneous)
3. a fatty aldehyde + NAD+ + H2O => a fatty acid + NADH + 2 H+ (EC 1.2.1.3; RXN-4142)
   no enzyme is linked to this step in the database
4. a (2R)-2-hydroperoxyfatty acid => a 2(R)-hydroxy fatty acid (RXN-4141)
   no enzyme is linked to this step in the database
   follows step 1

Genes (4): MtrunA17_Chr6g0451261, MtrunA17_Chr6g0451281, MtrunA17_Chr6g0451291, MtrunA17_Chr8g0392711
